Organism: Motilimonas pumila. Proteins placed by automatic annotation (unreviewed entries).

Member: dTDP-4-dehydrorhamnose 3,5-epimerase (EC 5.1.3.13). Genes: rfbC (D1Z90_11560, A0A418YDW5)
  dTDP-4-dehydro-6-deoxy-alpha-D-glucose = dTDP-4-dehydro-beta-L-rhamnose [RHEA:16969]
Member: dTDP-4-dehydrorhamnose reductase (EC 1.1.1.133). Genes: rfbD (D1Z90_11425, A0A418YDT4)
  dTDP-beta-L-rhamnose + NADP(+) = dTDP-4-dehydro-beta-L-rhamnose + NADPH + H(+) [RHEA:21796]

Pathway: dTDP-L-rhamnose biosynthesis (carbohydrate biosynthesis) in Motilimonas pumila.
